# Glycine, serine and threonine metabolism - Nocardia seriolae
KEGG pathway nsr00260
Organism: Nocardia seriolae (Prokaryotes > Bacteria > Actinomycetota > Nocardia)
The steps and any description are KEGG's general ones. This genome's genes are matched to them by orthology.
Class: Metabolism > Amino acid metabolism

Serine is derived from 3-phospho-D-glycerate, an intermediate of glycolysis, and glycine is derived from serine. Threonine is an essential amino acid, which animals cannot synthesize. In bacteria and plants, threonine is derived from aspartate.

## Threonine biosynthesis, aspartate => homoserine => threonine (module M00018, complete in this genome)
1) L-Aspartate => 4-Phospho-L-aspartate. ATP + L-Aspartate <=> ADP + 4-Phospho-L-aspartate (R00480, EC 2.7.2.4). Catalysed by aspartate kinase: lysC (NS506_00960).
2) 4-Phospho-L-aspartate => L-Aspartate 4-semialdehyde. L-Aspartate 4-semialdehyde + Orthophosphate + NADP+ <=> 4-Phospho-L-aspartate + NADPH + H+ (R02291, EC 1.2.1.11). Catalysed by aspartate-semialdehyde dehydrogenase: NS506_00961.
3) L-Aspartate 4-semialdehyde <=> L-Homoserine. L-Homoserine + NAD+ <=> L-Aspartate 4-semialdehyde + NADH + H+ (R01773, EC 1.1.1.3). Catalysed by homoserine dehydrogenase: NS506_07214. Alternatively: L-Homoserine + NADP+ <=> L-Aspartate 4-semialdehyde + NADPH + H+ (R01775, EC 1.1.1.3). Catalysed by homoserine dehydrogenase: NS506_07214.
4) L-Homoserine => O-Phospho-L-homoserine. ATP + L-Homoserine <=> ADP + O-Phospho-L-homoserine (R01771, EC 2.7.1.39). Catalysed by homoserine kinase: NS506_07212.
5) O-Phospho-L-homoserine => L-Threonine. O-Phospho-L-homoserine + H2O <=> L-Threonine + Orthophosphate (R01466, EC 4.2.3.1). Catalysed by threonine synthase: thrC (NS506_07213).

## Ectoine biosynthesis, aspartate => ectoine (module M00033, complete in this genome)
1) L-Aspartate => 4-Phospho-L-aspartate. Reaction R00480 (lysC), as in step 1 of module M00018.
2) 4-Phospho-L-aspartate => L-Aspartate 4-semialdehyde. Reaction R02291 (NS506_00961), as in step 2 of module M00018.
3) L-Aspartate 4-semialdehyde => L-2,4-Diaminobutanoate. L-Glutamate + L-Aspartate 4-semialdehyde <=> 2-Oxoglutarate + L-2,4-Diaminobutanoate (R06977, EC 2.6.1.76). Catalysed by diaminobutyrate-2-oxoglutarate transaminase: ectB (NS506_03739), NS506_06988.
4) L-2,4-Diaminobutanoate => N(gamma)-Acetyldiaminobutyrate. L-2,4-Diaminobutanoate + Acetyl-CoA <=> N(gamma)-Acetyldiaminobutyrate + CoA (R06978, EC 2.3.1.178). Catalysed by L-2,4-diaminobutyric acid acetyltransferase: ectA (NS506_03738).
5) N(gamma)-Acetyldiaminobutyrate => Ectoine. N(gamma)-Acetyldiaminobutyrate <=> H2O + Ectoine (R06979, EC 4.2.1.108). Catalysed by L-ectoine synthase: ectC (NS506_03740).

## Betaine biosynthesis, choline => betaine (module M00555, complete in this genome)
1) Choline => Betaine aldehyde. Choline + Oxygen <=> Betaine aldehyde + Hydrogen peroxide (R01022, EC 1.1.3.17). Catalysed by choline oxidase: NS506_02934.
2) Betaine aldehyde => Betaine. Betaine aldehyde + NAD+ + H2O <=> Betaine + NADH + 2 H+ (R02565, EC 1.2.1.8). Catalysed by betaine-aldehyde dehydrogenase: NS506_02338, puuC (NS506_02932), NS506_03772. Alternatively: Betaine aldehyde + NADP+ + H2O <=> Betaine + NADPH + 2 H+ (R02566, EC 1.2.1.8). Catalysed by betaine-aldehyde dehydrogenase: NS506_02338, puuC, NS506_03772. Alternatively: Betaine aldehyde + Oxygen + H2O <=> Betaine + Hydrogen peroxide (R08211, EC 1.1.3.17). Catalysed by choline oxidase: NS506_02934.

## Serine biosynthesis, glycerate-3P => serine (module M00020, complete in this genome)
1) 3-Phospho-D-glycerate <=> 3-Phosphonooxypyruvate. 3-Phospho-D-glycerate + NAD+ <=> 3-Phosphonooxypyruvate + NADH + H+ (R01513, EC 1.1.1.95). Catalysed by D-3-phosphoglycerate dehydrogenase / 2-oxoglutarate reductase: serA (NS506_06566).
2) 3-Phosphonooxypyruvate <=> O-Phospho-L-serine. O-Phospho-L-serine + 2-Oxoglutarate <=> 3-Phosphonooxypyruvate + L-Glutamate (R04173, EC 2.6.1.52). Catalysed by phosphoserine aminotransferase: serC (NS506_07773).
3) O-Phospho-L-serine => L-Serine. O-Phospho-L-serine + H2O <=> L-Serine + Orthophosphate (R00582, EC 3.1.3.3). Catalysed by phosphoserine phosphatase: serB (NS506_06688).

## Glycine cleavage system (module M00621, complete in this genome)
1) Glycine + Lipoylprotein <=> [Protein]-S8-aminomethyldihydrolipoyllysine + CO2 (R03425, EC 1.4.4.2). Catalysed by glycine cleavage system P protein (glycine dehydrogenase): gldC (NS506_05348).
2) [Protein]-S8-aminomethyldihydrolipoyllysine + Tetrahydrofolate <=> Dihydrolipoylprotein + 5,10-Methylenetetrahydrofolate + Ammonia (R04125, EC 2.1.2.10). Catalysed by glycine cleavage system T protein (aminomethyltransferase): gcvT (NS506_03244).
3) Dihydrolipoylprotein => Lipoylprotein. Dihydrolipoylprotein + NAD+ <=> Lipoylprotein + NADH + H+ (R03815, EC 1.8.1.4). Catalysed by dihydrolipoyl dehydrogenase: NS506_03143, pdhD (NS506_00253).
4) From the substrate of step 2: Glycine + Tetrahydrofolate => Ammonia + 5,10-Methylenetetrahydrofolate. Glycine + Tetrahydrofolate + NAD+ <=> 5,10-Methylenetetrahydrofolate + Ammonia + CO2 + NADH + H+ (R01221, EC 1.4.1.27). Catalysed by glycine cleavage system P protein (glycine dehydrogenase): gldC; dihydrolipoyl dehydrogenase: NS506_03143, pdhD; glycine cleavage system T protein (aminomethyltransferase): gcvT; glycine cleavage system H protein: NS506_05353.

## Further reactions
  Glycine <=> L-Serine. 5,10-Methylenetetrahydrofolate + Glycine + H2O <=> Tetrahydrofolate + L-Serine (R00945, EC 2.1.2.1). Catalysed by glycine hydroxymethyltransferase: glyA (NS506_01825).
  L-Serine => Pyruvate. L-Serine <=> Pyruvate + Ammonia (R00220, EC 4.3.1.17, 4.3.1.19). Catalysed by L-serine dehydratase: sdaA (NS506_05202); threonine dehydratase: ilvA (NS506_03429), NS506_05731, NS506_05838, NS506_06956.
  L-Serine + L-Homocysteine => L-Cystathionine. L-Serine + L-Homocysteine <=> L-Cystathionine + H2O (R01290, EC 4.2.1.22). Catalysed by cystathionine beta-synthase: NS506_02214, NS506_01687, NS506_01758.
  Ectoine => 5-Hydroxyectoine. Ectoine + 2-Oxoglutarate + Oxygen <=> 5-Hydroxyectoine + Succinate + CO2 (R08050, EC 1.14.11.55). Catalysed by ectoine hydroxylase: ectD (NS506_03741).
  Aminoacetone => Methylglyoxal. Aminoacetone + H2O + Oxygen <=> Methylglyoxal + Ammonia + Hydrogen peroxide (R02529, EC 1.4.3.4). Catalysed by monoamine oxidase: NS506_02414.
  L-Threonine => 2-Oxobutanoate. L-Threonine <=> 2-Oxobutanoate + Ammonia (R00996, EC 4.3.1.19). Catalysed by threonine dehydratase: ilvA, NS506_05731, NS506_05838, NS506_06956.
  L-Serine => L-Cysteine. L-Serine + Hydrogen sulfide <=> L-Cysteine + H2O (R00891, EC 4.2.1.22). Catalysed by cystathionine beta-synthase: NS506_02214, NS506_01687, NS506_01758.
  L-Serine => Phosphatidylserine. CDP-diacylglycerol + L-Serine <=> CMP + Phosphatidylserine (R01800, EC 2.7.8.8). Catalysed by CDP-diacylglycerol---serine O-phosphatidyltransferase: cho1 (NS506_00293).
  L-Serine => L-Tryptophan. L-Serine + Indoleglycerol phosphate <=> L-Tryptophan + D-Glyceraldehyde 3-phosphate + H2O (R02722, EC 4.2.1.20). Catalysed by tryptophan synthase alpha chain: trpA (NS506_03515); tryptophan synthase beta chain: trpB (NS506_03514); tryptophan synthase beta chain: NS506_07174.
  D-Glycerate => 2-Phospho-D-glycerate. D-Glycerate + ATP <=> 2-Phospho-D-glycerate + ADP (R08572, EC 2.7.1.165). Catalysed by glycerate 2-kinase: NS506_04286, glxK (NS506_01008).
  2-Phospho-D-glycerate <=> 3-Phospho-D-glycerate (R01518, EC 5.4.2.11). Catalysed by 2,3-bisphosphoglycerate-dependent phosphoglycerate mutase: pgaM (NS506_00161).

## Modules complete in this genome
  Serine biosynthesis, glycerate-3P => serine (M00020)
  Ectoine biosynthesis, aspartate => ectoine (M00033)
  Threonine biosynthesis, aspartate => homoserine => threonine (M00018)
  Betaine biosynthesis, choline => betaine (M00555)
  Glycine cleavage system (M00621)
